TRNA-queuosine biosynthesis in Winmispira thermophila DSM 6578

Class: tRNA modification. Proteins placed by automatic annotation (unreviewed entries).

Member: tRNA-guanosine(34) preQ1 transglycosylase (EC 2.4.2.29). Genes: tgt (Spith_1139, G0GE58)
  7-aminomethyl-7-carbaguanine + guanosine(34) in tRNA = 7-aminomethyl-7-carbaguanosine(34) in tRNA + guanine [RHEA:24104]
Member: S-adenosylmethionine:tRNA ribosyltransferase-isomerase (EC 2.4.99.17). Genes: queA (Spith_1159, G0GE78)
  7-aminomethyl-7-carbaguanosine(34) in tRNA + S-adenosyl-L-methionine = epoxyqueuosine(34) in tRNA + adenine + L-methionine + 2 H(+) [RHEA:32155]
